Tetrahydrofolate interconversion in Marinitoga piezophila KA3

Class: One-carbon metabolism. Proteins placed by automatic annotation (unreviewed entries).

Member: glycine hydroxymethyltransferase (EC 2.1.2.1). Genes: glyA (Marpi_0149, H2J387)
  (6R)-5,10-methylene-5,6,7,8-tetrahydrofolate + glycine + H2O = (6S)-5,6,7,8-tetrahydrofolate + L-serine [RHEA:15481]
Member: formate--tetrahydrofolate ligase (EC 6.3.4.3). Genes: fhs (Marpi_2021, H2J727)
  (6S)-5,6,7,8-tetrahydrofolate + formate + ATP = (6R)-10-formyltetrahydrofolate + ADP + phosphate [RHEA:20221]
Member: methylenetetrahydrofolate dehydrogenase (NADP(+)) (EC 1.5.1.5); methenyltetrahydrofolate cyclohydrolase (EC 3.5.4.9). Genes: folD (Marpi_2020, H2J726)
  (6R)-5,10-methylene-5,6,7,8-tetrahydrofolate + NADP(+) = (6R)-5,10-methenyltetrahydrofolate + NADPH [RHEA:22812]
  (6R)-5,10-methenyltetrahydrofolate + H2O = (6R)-10-formyltetrahydrofolate + H(+) [RHEA:23700]
